A KEGG organism pathway
Organism: Castellaniella ginsengisoli (Prokaryotes > Bacteria > Betaproteobacteria > Castellaniella)
Derived from the reference map by orthology, which does not show that the pathway is active here.

Reaction sequence 1:
(1) Acetyl-CoA <=> Acetyl phosphate. Acetyl-CoA + Orthophosphate <=> CoA + Acetyl phosphate (R00230, EC 2.3.1.8). Catalysed by phosphate acetyltransferase: ABRZ00_09805.
(2) Acetyl phosphate <=> Acetate. ATP + Acetate <=> ADP + Acetyl phosphate (R00315, EC 2.7.2.1). Catalysed by acetate kinase: ABRZ00_09800.

Further reactions:
- Taurine => 5-L-Glutamyl-taurine. (5-L-Glutamyl)-peptide + Taurine <=> Peptide + 5-L-Glutamyl-taurine (R01687, EC 2.3.2.2). Catalysed by gamma-glutamyltranspeptidase / glutathione hydrolase: ggt (ABRZ00_05530).

Name of this pathway: Taurine and hypotaurine metabolism - Castellaniella ginsengisoli
KEGG pathway cgin00430
Class: Metabolism > Metabolism of other amino acids

Modules complete in this genome:
- Phosphate acetyltransferase-acetate kinase pathway, acetyl-CoA => acetate (M00579)
